MapMan bin: Protein biosynthesis > ribosome biogenesis > small ribosomal subunit (SSU) > SSU proteome > component RPS19
Species: Solanum tuberosum
Database: MapMan bin assignment (PLAZA 5.0)
Identifier: 17.1.3.1.21
Parent bin: Protein biosynthesis > ribosome biogenesis > small ribosomal subunit (SSU) > SSU proteome

Genes assigned to this bin (2):
- LOC102604160 (40S ribosomal protein S19-3-like)
- PGSC0003DMG400024546
